A KEGG organism pathway
Organism: Plantibacter sp. PA-3-X8 (Prokaryotes > Bacteria > Actinomycetota > Plantibacter)
The steps and any description are KEGG's general ones. This genome's genes are matched to them by orthology.
Only part of this genome's gene assignments is listed here.

## Reactions
  L-Glutamate => gamma-L-Glutamyl-L-cysteine. ATP + L-Glutamate + L-Cysteine <=> ADP + Orthophosphate + gamma-L-Glutamyl-L-cysteine (R00894, EC 6.3.2.2). Catalysed by glutamate---cysteine ligase / carboxylate-amine ligase: EAO79_11890.
  5-Oxoproline => L-Glutamate. ATP + 5-Oxoproline + 2 H2O <=> ADP + Orthophosphate + L-Glutamate (R00251, EC 3.5.2.9). Catalysed by 5-oxoprolinase (ATP-hydrolysing) subunit A: EAO79_09150.
  Glutathione => Glutathione disulfide. Hydrogen peroxide + 2 Glutathione <=> Glutathione disulfide + 2 H2O (R00274, EC 1.11.1.9). Catalysed by glutathione peroxidase: EAO79_15015.
  Cys-Gly => Glycine + L-Cysteine. Cys-Gly + H2O <=> L-Cysteine + Glycine (R00899, EC 3.4.11.1, 3.4.11.2). Catalysed by leucyl aminopeptidase: EAO79_04620, EAO79_13470; aminopeptidase N: pepN (EAO79_12405).
  R-S-Cysteinylglycine => S-Substituted L-cysteine + Glycine. R-S-Cysteinylglycine + H2O <=> S-Substituted L-cysteine + Glycine (R04951, EC 3.4.11.1, 3.4.11.2). Catalysed by leucyl aminopeptidase: EAO79_04620, EAO79_13470; aminopeptidase N: pepN.
  NADP+ => NADPH. Isocitrate + NADP+ <=> 2-Oxoglutarate + CO2 + NADPH + H+ (R00267, EC 1.1.1.42). Catalysed by isocitrate dehydrogenase: EAO79_09720.
  NADP+ => NADPH. 6-Phospho-D-gluconate + NADP+ <=> D-Ribulose 5-phosphate + CO2 + NADPH + H+ (R01528, EC 1.1.1.44). Catalysed by 6-phosphogluconate dehydrogenase: gnd (EAO79_03715), gndA (EAO79_10650).
  NADP+ => NADPH. beta-D-Glucose 6-phosphate + NADP+ <=> D-Glucono-1,5-lactone 6-phosphate + NADPH + H+ (R02736, EC 1.1.1.363, 1.1.1.49). Catalysed by glucose-6-phosphate 1-dehydrogenase: EAO79_05050, EAO79_08810, EAO79_14150.

This pathway is Glutathione metabolism - Plantibacter sp. PA-3-X8.
KEGG pathway plap00480
Class: Metabolism > Metabolism of other amino acids
